A KEGG organism pathway
Organism: Papaver somniferum (opium poppy) (Eukaryotes > Plants > Eudicots > Poppy family)
The steps and any description are KEGG's general ones. This genome's genes are matched to them by orthology.

Reaction sequence 1 (genes listed for only part of it):
1. (S)-2,3-Epoxysqualene <=> Cycloartenol (R03200, EC 5.4.99.8). Catalysed by cycloartenol synthase: 113300013, 113358759.
2. Cycloartenol => 24-Methylidenecycloartanol. Cycloartenol + S-Adenosyl-L-methionine <=> 24-Methylidenecycloartanol + S-Adenosyl-L-homocysteine (R07481, EC 2.1.1.41). Catalysed by sterol 24-C-methyltransferase: 113322869, 113313126, 113354420.
3. 24-Methylidenecycloartanol => 3beta-Hydroxy-4beta,14alpha-dimethyl-9beta,19-cyclo-5alpha-ergost-24(24(1))-en-4alpha-carboxylate. 24-Methylidenecycloartanol + 6 Ferrocytochrome b5 + 3 Oxygen + 6 H+ <=> 3beta-Hydroxy-4beta,14alpha-dimethyl-9beta,19-cyclo-5alpha-ergost-24(24(1))-en-4alpha-carboxylate + 6 Ferricytochrome b5 + 4 H2O (R12377, EC 1.14.18.10). Catalysed by plant 4,4-dimethylsterol C-4alpha-methyl-monooxygenase: 113306673, 113304814, 113275150.
4. 3beta-Hydroxy-4beta,14alpha-dimethyl-9beta,19-cyclo-5alpha-ergost-24(24(1))-en-4alpha-carboxylate => Cycloeucalenone. 3beta-Hydroxy-4beta,14alpha-dimethyl-9beta,19-cyclo-5alpha-ergost-24(24(1))-en-4alpha-carboxylate + NAD+ <=> Cycloeucalenone + NADH + CO2 + H+ (R12371, EC 1.1.1.418). Catalysed by plant 3beta-hydroxysteroid-4alpha-carboxylate 3-dehydrogenase: 113301315, 113297813, 113348744, 113328380, 113300464.
5. Cycloeucalenone => Cycloeucalenol. Reaction R12399. No gene is listed for this step.
6. Cycloeucalenol <=> Obtusifoliol (R03775, EC 5.5.1.9). Catalysed by cycloeucalenol cycloisomerase: 113278392, 113281490, 113316791, 113274262.
7. Obtusifoliol => 4alpha-Methyl-5alpha-ergosta-8,14,24(28)-trien-3beta-ol. Obtusifoliol + 3 [Reduced NADPH---hemoprotein reductase] + 3 Oxygen <=> 4alpha-Methyl-5alpha-ergosta-8,14,24(28)-trien-3beta-ol + Formate + 3 [Oxidized NADPH---hemoprotein reductase] + 4 H2O (R05731, EC 1.14.14.154). Catalysed by sterol 14alpha-demethylase: 113309841, 113321918.
8. 4alpha-Methyl-5alpha-ergosta-8,14,24(28)-trien-3beta-ol => 4alpha-Methylfecosterol. 4alpha-Methyl-5alpha-ergosta-8,14,24(28)-trien-3beta-ol + NADPH + H+ <=> 4alpha-Methylfecosterol + NADP+ (R07483, EC 1.3.1.70). Catalysed by Delta14-sterol reductase: 113298785, 113307626.
9. 4alpha-Methylfecosterol <=> 24-Methylenelophenol (R07484, EC 5.3.3.5). Catalysed by cholestenol Delta-isomerase: 113280157, 113290034.
10. 24-Methylenelophenol => 24-Ethylidenelophenol. S-Adenosyl-L-methionine + 24-Methylenelophenol <=> S-Adenosyl-L-homocysteine + 24-Ethylidenelophenol (R05776, EC 2.1.1.143). Catalysed by 24-methylenesterol C-methyltransferase: 113291543, 113289029, 113346753, 113356950.
11. 24-Ethylidenelophenol => 4alpha-Carboxy-stigmasta-7,24(24(1))-dien-3beta-ol. 24-Ethylidenelophenol + 6 Ferrocytochrome b5 + 3 Oxygen + 6 H+ <=> 4alpha-Carboxy-stigmasta-7,24(24(1))-dien-3beta-ol + 6 Ferricytochrome b5 + 4 H2O (R12379, EC 1.14.18.11). Catalysed by plant 4alpha-monomethylsterol monooxygenase: 113298854, 113313160.
12. 4alpha-Carboxy-stigmasta-7,24(24(1))-dien-3beta-ol => Avenastenone. 4alpha-Carboxy-stigmasta-7,24(24(1))-dien-3beta-ol + NAD+ <=> Avenastenone + NADH + CO2 + H+ (R12376, EC 1.1.1.418). Catalysed by plant 3beta-hydroxysteroid-4alpha-carboxylate 3-dehydrogenase: 113301315, 113297813, 113348744, 113328380, 113300464.
13. Avenastenone => Delta7-Avenasterol. Reaction R12401. No gene is listed for this step.
14. Delta7-Avenasterol => 5-Dehydroavenasterol. Delta7-Avenasterol + 2 Ferrocytochrome b5 + Oxygen + 2 H+ <=> 5-Dehydroavenasterol + 2 Ferricytochrome b5 + 2 H2O (R07486, EC 1.14.19.20). Catalysed by Delta7-sterol 5-desaturase: 113282225, 113275393.
15. 5-Dehydroavenasterol <=> Isofucosterol (R07487, EC 1.3.1.21). Catalysed by 7-dehydrocholesterol reductase: 113298913, 113298926, 113358687.
16. Isofucosterol => beta-Sitosterol. Isofucosterol + NADPH + H+ <=> beta-Sitosterol + NADP+ (R07488, EC 1.3.1.-). Catalysed by Delta24-sterol reductase: 113282591, 113275275.
17. From the product of step 9: 24-Methylenelophenol => 3beta-Hydroxyergosta-7,24(24(1))-dien-4alpha-carboxylate. 24-Methylenelophenol + 6 Ferrocytochrome b5 + 3 Oxygen + 6 H+ <=> 3beta-Hydroxyergosta-7,24(24(1))-dien-4alpha-carboxylate + 6 Ferricytochrome b5 + 4 H2O (R12378, EC 1.14.18.11). Catalysed by plant 4alpha-monomethylsterol monooxygenase: 113298854, 113313160.
18. 3beta-Hydroxyergosta-7,24(24(1))-dien-4alpha-carboxylate => Episterone. 3beta-Hydroxyergosta-7,24(24(1))-dien-4alpha-carboxylate + NAD+ <=> Episterone + NADH + CO2 + H+ (R12375, EC 1.1.1.418). Catalysed by plant 3beta-hydroxysteroid-4alpha-carboxylate 3-dehydrogenase: 113301315, 113297813, 113348744, 113328380, 113300464.
19. Episterone => Episterol. Reaction R12400. No gene is listed for this step.
20. Episterol => 5-Dehydroepisterol. Episterol + 2 Ferrocytochrome b5 + Oxygen + 2 H+ <=> 5-Dehydroepisterol + 2 Ferricytochrome b5 + 2 H2O (R07491, EC 1.14.19.20). Catalysed by Delta7-sterol 5-desaturase: 113282225, 113275393.
21. 5-Dehydroepisterol <=> 24-Methylenecholesterol (R07492, EC 1.3.1.21). Catalysed by 7-dehydrocholesterol reductase: 113298913, 113298926, 113358687.
22. 24-Methylenecholesterol => Campesterol. 24-Methylenecholesterol + NADPH + H+ <=> Campesterol + NADP+ (R07493, EC 1.3.1.-). Catalysed by Delta24-sterol reductase: 113282591, 113275275.

Reaction sequence 2 (genes listed for only part of it):
1. trans,trans-Farnesyl diphosphate => Presqualene diphosphate. 2 trans,trans-Farnesyl diphosphate <=> Diphosphate + Presqualene diphosphate (R00702, EC 2.5.1.21). Catalysed by farnesyl-diphosphate farnesyltransferase: 113346193, 113289395, 113288764.
2. Presqualene diphosphate => Squalene. Presqualene diphosphate + NADPH + H+ <=> Diphosphate + Squalene + NADP+ (R02872, EC 2.5.1.21). Catalysed by farnesyl-diphosphate farnesyltransferase: 113346193, 113289395, 113288764.
3. Squalene => (S)-2,3-Epoxysqualene. Squalene + Oxygen + [Reduced NADPH---hemoprotein reductase] <=> (S)-2,3-Epoxysqualene + [Oxidized NADPH---hemoprotein reductase] + H2O (R02874, EC 1.14.14.17). Catalysed by squalene monooxygenase: 113283435, 113288492, 113286643, 113356619.
4. (S)-2,3-Epoxysqualene => Lanosterol. Reaction R03199. No gene is listed for this step.
5. Lanosterol => 4,4-Dimethyl-5alpha-cholesta-8,14,24-trien-3beta-ol. Lanosterol + 3 [Reduced NADPH---hemoprotein reductase] + 3 Oxygen <=> 4,4-Dimethyl-5alpha-cholesta-8,14,24-trien-3beta-ol + Formate + 3 [Oxidized NADPH---hemoprotein reductase] + 4 H2O (R05640, EC 1.14.14.154). Catalysed by sterol 14alpha-demethylase: 113309841, 113321918.
6. 4,4-Dimethyl-5alpha-cholesta-8,14,24-trien-3beta-ol => 14-Demethyllanosterol. 14-Demethyllanosterol + NADP+ <=> 4,4-Dimethyl-5alpha-cholesta-8,14,24-trien-3beta-ol + NADPH + H+ (R05639, EC 1.3.1.70). Catalysed by Delta14-sterol reductase: 113298785, 113307626.
7. 14-Demethyllanosterol => 4alpha-Methylzymosterol-4-carboxylate. Reaction R07509. No gene is listed for this step.
8. 4alpha-Methylzymosterol-4-carboxylate => 3-Keto-4-methylzymosterol. Reaction R07494. No gene is listed for this step.
9. 3-Keto-4-methylzymosterol => 4alpha-Methylzymosterol. Reaction R07495. No gene is listed for this step.
10. 4alpha-Methylzymosterol => 4alpha-Carboxy-5alpha-cholesta-8,24-dien-3beta-ol. Reaction R12403. No gene is listed for this step.
11. 4alpha-Carboxy-5alpha-cholesta-8,24-dien-3beta-ol => Zymosterone. Reaction R12404. No gene is listed for this step.
12. Zymosterone => Zymosterol. Reaction R12405. No gene is listed for this step.
13. Zymosterol <=> 5alpha-Cholest-8-en-3beta-ol. Zymosterol + NADPH + H+ <=> 5alpha-Cholest-8-en-3beta-ol + NADP+ (R07498, EC 1.3.1.72). Catalysed by Delta24-sterol reductase: 113282591, 113275275.
14. 5alpha-Cholest-8-en-3beta-ol => Lathosterol. Lathosterol <=> 5alpha-Cholest-8-en-3beta-ol (R03353, EC 5.3.3.5). Catalysed by cholestenol Delta-isomerase: 113280157, 113290034.
15. Lathosterol => 7-Dehydrocholesterol. Lathosterol + 2 Ferrocytochrome b5 + Oxygen + 2 H+ <=> 7-Dehydrocholesterol + 2 Ferricytochrome b5 + 2 H2O (R07215, EC 1.14.19.20). Catalysed by Delta7-sterol 5-desaturase: 113282225, 113275393.
16. 7-Dehydrocholesterol => Cholesterol. Cholesterol + NAD+ <=> 7-Dehydrocholesterol + NADH + H+ (R01451, EC 1.3.1.21). Catalysed by 7-dehydrocholesterol reductase: 113298913, 113298926, 113358687. Alternatively: Cholesterol + NADP+ <=> 7-Dehydrocholesterol + NADPH + H+ (R01456, EC 1.3.1.21). Catalysed by 7-dehydrocholesterol reductase: 113298913, 113298926, 113358687.

Further reactions:
  Zymosterol => Fecosterol. S-Adenosyl-L-methionine + Zymosterol <=> S-Adenosyl-L-homocysteine + Fecosterol (R04427, EC 2.1.1.41). Catalysed by sterol 24-C-methyltransferase: 113322869, 113313126, 113354420.
  beta-Sitosterol => Stigmasterol. beta-Sitosterol + NADPH + H+ + Oxygen <=> Stigmasterol + NADP+ + 2 H2O (R07489, EC 1.14.19.41). Catalysed by sterol 22-desaturase: 113338741, 113345304, 113329902, 113355287.
  Episterol => 5,7,24(28)-Ergostatrienol. Episterol + 2 Ferrocytochrome b5 + Oxygen + 2 H+ <=> 5,7,24(28)-Ergostatrienol + 2 Ferricytochrome b5 + 2 H2O (R07505). Catalysed by Delta7-sterol 5-desaturase: 113282225, 113275393.
  24-Methylenecholesterol => 24-epi-Campesterol. 24-Methylenecholesterol + NADPH + H+ <=> 24-epi-Campesterol + NADP+ (R11096, EC 1.3.1.-). Catalysed by Delta24-sterol reductase: 113282591, 113275275.
  24-epi-Campesterol => Brassicasterol. 24-epi-Campesterol + NADPH + H+ + Oxygen <=> Brassicasterol + NADP+ + 2 H2O (R11097, EC 1.14.19.41). Catalysed by sterol 22-desaturase: 113338741, 113345304, 113329902, 113355287.
  Lanosterol <=> 24,25-Dihydrolanosterol. Lanosterol + NADPH + H+ <=> 24,25-Dihydrolanosterol + NADP+ (R03689, EC 1.3.1.72). Catalysed by Delta24-sterol reductase: 113282591, 113275275.
  Lanosterol => 4,4-Dimethyl-5alpha-cholesta-8,14,24-trien-3beta-ol. Lanosterol + 6 Reduced ferredoxin + 6 H+ + 3 Oxygen <=> 4,4-Dimethyl-5alpha-cholesta-8,14,24-trien-3beta-ol + Formate + 6 Oxidized ferredoxin + 4 H2O (R12323, EC 1.14.15.36). Catalysed by sterol 14alpha-demethylase: 113309841, 113321918.
  14-Demethyllanosterol <=> 4,4-Dimethyl-5alpha-cholesta-8-en-3beta-ol. 14-Demethyllanosterol + NADPH + H+ <=> 4,4-Dimethyl-5alpha-cholesta-8-en-3beta-ol + NADP+ (R07499, EC 1.3.1.72). Catalysed by Delta24-sterol reductase: 113282591, 113275275.
  Zymosterol <=> 5alpha-Cholesta-7,24-dien-3beta-ol (R04804, EC 5.3.3.5). Catalysed by cholestenol Delta-isomerase: 113280157, 113290034.
  7-Dehydrodesmosterol <=> 7-Dehydrocholesterol. 7-Dehydrodesmosterol + NADPH + H+ <=> 7-Dehydrocholesterol + NADP+ (R07507, EC 1.3.1.72). Catalysed by Delta24-sterol reductase: 113282591, 113275275.
  Lathosterol <=> 5alpha-Cholesta-7,24-dien-3beta-ol. Lathosterol + NADP+ <=> 5alpha-Cholesta-7,24-dien-3beta-ol + NADPH + H+ (R05703, EC 1.3.1.72). Catalysed by Delta24-sterol reductase: 113282591, 113275275.
  Cholesterol <=> Desmosterol. Cholesterol + NADP+ <=> Desmosterol + H+ + NADPH (R01457, EC 1.3.1.72). Catalysed by Delta24-sterol reductase: 113282591, 113275275.
  Cholesterol ester => Cholesterol. Cholesterol ester + H2O <=> Cholesterol + Fatty acid (R01462, EC 3.1.1.13). Catalysed by lysosomal acid lipase/cholesteryl ester hydrolase: 113302850, 113293117, 113298102, 113346726, 113274271, 113277396, 113289173, 113361489; TAG lipase / steryl ester hydrolase / phospholipase A2 / LPA acyltransferase: 113282928, 113296699.

Compounds on the reference map, across all species:
Cholesterol; trans,trans-Farnesyl diphosphate; Squalene; (S)-2,3-Epoxysqualene; 7-Dehydrocholesterol; Lathosterol; Calcidiol; Calcitriol; Ergosterol; Lanosterol; beta-Sitosterol; Campesterol; Desmosterol; Cycloartenol; Obtusifoliol; Cycloeucalenol; Cholesterol ester; Presqualene diphosphate; 5alpha-Cholest-8-en-3beta-ol; Fecosterol; 4alpha-Methylzymosterol; 7-Dehydrodesmosterol; 14-Demethyllanosterol; 24,25-Dihydrolanosterol; Zymosterol; 5alpha-Cholesta-7,24-dien-3beta-ol; Ergosta-5,7,22,24(28)-tetraen-3beta-ol; Vitamin D2; Stigmasterol; Vitamin D3; Secalciferol; Brassicasterol; Isofucosterol; 24-Methylidenecycloartanol; 4,4-Dimethyl-5alpha-cholesta-8,14,24-trien-3beta-ol; 4alpha-Methyl-5alpha-ergosta-8,14,24(28)-trien-3beta-ol; 24-Methylenelophenol; 24-Ethylidenelophenol; 4alpha-Methylfecosterol; Episterol; 5-Dehydroepisterol; 24-Methylenecholesterol; Delta7-Avenasterol; 5-Dehydroavenasterol; 4alpha-Methylzymosterol-4-carboxylate; 3-Keto-4-methylzymosterol; 4,4-Dimethyl-5alpha-cholesta-8-en-3beta-ol; Calcitetrol; 24-epi-Campesterol; 4alpha-Carboxy-5alpha-cholesta-8,24-dien-3beta-ol; 3beta-Hydroxy-4beta,14alpha-dimethyl-9beta,19-cyclo-5alpha-ergost-24(24(1))-en-4alpha-carboxylate; 3beta-Hydroxyergosta-7,24(24(1))-dien-4alpha-carboxylate; 4alpha-Carboxy-stigmasta-7,24(24(1))-dien-3beta-ol; Cycloeucalenone; Episterone; Avenastenone; Zymosterone

The pathway described above: Steroid biosynthesis - Papaver somniferum (opium poppy)
KEGG pathway psom00100
Class: Metabolism > Lipid metabolism

Modules complete in this genome:
  Phytosterol biosynthesis, squalene 2,3-epoxide => campesterol/sitosterol (M00917)

Related pathways:
  Terpenoid backbone biosynthesis; Brassinosteroid biosynthesis
